Riboflavin biosynthesis in Hypholoma sublateritium FD-334 SS-4

Class: Cofactor biosynthesis. Proteins placed by automatic annotation (unreviewed entries).

Sub-pathway: riboflavin from 2-hydroxy-3-oxobutyl phosphate and 5-amino-6-(D-ribitylamino)uracil
Step 1 of 2: 6,7-dimethyl-8-ribityllumazine synthase (EC 2.5.1.78). Genes: HYPSUDRAFT_35621 (A0A0D2P7W6)
  (2S)-2-hydroxy-3-oxobutyl phosphate + 5-amino-6-(D-ribitylamino)uracil = 6,7-dimethyl-8-(1-D-ribityl)lumazine + phosphate + 2 H2O + H(+) [RHEA:26152]

Not placed at a step:
Other members. Genes: HYPSUDRAFT_34460 (A0A0D2MVW8)
